Phosphatidylserine biosynthesis in Poecilia mexicana

Class: Phospholipid metabolism. Proteins placed by automatic annotation (unreviewed entries).

Member: L-serine-phosphatidylethanolamine phosphatidyltransferase (EC 2.7.8.29). Genes: ENSPMEG00000021665.1 (A0A3B3XUA5), ENSPMEG00000022688.1 (A0A3B3XXL4)
  a 1,2-diacyl-sn-glycero-3-phosphoethanolamine + L-serine = a 1,2-diacyl-sn-glycero-3-phospho-L-serine + ethanolamine [RHEA:27606]
Member: L-serine-phosphatidylethanolamine phosphatidyltransferase (EC 2.7.8.29). Genes: ENSPMEG00000023582.1 (A0A3B3Z431)
  a 1,2-diacyl-sn-glycero-3-phosphoethanolamine + L-serine = a 1,2-diacyl-sn-glycero-3-phospho-L-serine + ethanolamine [RHEA:27606]
  1-octadecanoyl-2-(4Z,7Z,10Z,13Z,16Z,19Z-docosahexaenoyl)-sn-glycero-3-phosphoethanolamine + L-serine = 1-octadecanoyl-2-(4Z,7Z,10Z,13Z,16Z,19Z-docosahexaenoyl)-sn-glycero-3-phosphoserine + ethanolamine [RHEA:41492]
  1-hexadecanoyl-2-(4Z,7Z,10Z,13Z,16Z,19Z-docosahexaenoyl)-sn-glycero-3-phosphoethanolamine + L-serine = 1-hexadecanoyl-2-(4Z,7Z,10Z,13Z,16Z,19Z-docosahexaenoyl)-sn-glycero-3-phosphoserine + ethanolamine [RHEA:41488]
  1-octadecanoyl-2-(5Z,8Z,11Z,14Z)-eicosatetraenoyl-sn-glycero-3-phosphoethanolamine + L-serine = 1-octadecanoyl-2-(5Z,8Z,11Z,14Z)-eicosatetraenoyl-sn-glycero-3-phosphoserine + ethanolamine [RHEA:41500]
  1-(1Z-octadecenyl)-2-(4Z,7Z,10Z,13Z,16Z,19Z-docosahexaenoyl)-sn-glycero-3-phosphoethanolamine + L-serine = 1-(1Z-octadecenyl)-2-(4Z,7Z,10Z,13Z,16Z,19Z-docosahexaenoyl)-sn-glycero-3-phospho-L-serine + ethanolamine [RHEA:41496]
  1-(1Z-octadecenyl)-2-(9Z-octadecenoyl)-sn-glycero-3-phosphoethanolamine + L-serine = 1-(1Z-octadecenyl)-2-(9Z-octadecenoyl)-sn-glycero-3-phospho-L-serine + ethanolamine [RHEA:41600]
  1-octadecanoyl-2-(9Z-octadecenoyl)-sn-glycero-3-phosphoethanolamine + L-serine = 1-octadecanoyl-2-(9Z-octadecenoyl)-sn-glycero-3-phospho-L-serine + ethanolamine [RHEA:40795]
  1-hexadecanoyl-2-(9Z-octadecenoyl)-sn-glycero-3-phosphoethanolamine + L-serine = 1-hexadecanoyl-2-(9Z-octadecenoyl)-sn-glycero-3-phospho-L-serine + ethanolamine [RHEA:41484]
  1-(1Z-octadecenyl)-2-(5Z,8Z,11Z,14Z- eicosatetraenoyl)-sn-glycero-3-phosphoethanolamine + L-serine = 1-(1Z-octadecenyl)-2-(5Z,8Z,11Z,14Z-eicosatetraenoyl)-sn-glycero-3-phospho-L-serine + ethanolamine [RHEA:41604]
